MapMan bin: Coenzyme metabolism > chlorophyll metabolism > chlorophyll catabolism > PAO-phyllobilin pathway > pheophytin pheophorbide hydrolase (PPH)
Species: Citrus clementina
Database: MapMan bin assignment (PLAZA 5.0)
Identifier: 7.13.2.5.2
Parent bin: Coenzyme metabolism > chlorophyll metabolism > chlorophyll catabolism > PAO-phyllobilin pathway

Genes assigned to this bin (1):
- LOC18043743 (pheophytinase, chloroplastic)
